XMP biosynthesis via de novo pathway in Photobacterium marinum

Class: Purine metabolism. Proteins placed by automatic annotation (unreviewed entries).

Sub-pathway: XMP from IMP
Step 1 of 1: IMP dehydrogenase (EC 1.1.1.205). Genes: guaB (C942_01809, L8JCY2)
  IMP + NAD(+) + H2O = XMP + NADH + H(+) [RHEA:11708]
